Organism: Anthoceros agrestis
Source: MapMan bin assignment (PLAZA 5.0)

Genes assigned to this bin (2):
- AagrBONN_evm.TU.Sc2ySwM_228.2168
- AagrBONN_evm.TU.Sc2ySwM_368.1241

MapMan bin: Solute transport > carrier-mediated transport > DMT superfamily > NST-TPT group > nucleotide sugar transporter (CSTLP)
Identifier: 24.2.1.1.7
Parent bin: Solute transport > carrier-mediated transport > DMT superfamily > NST-TPT group
